Carbohydrate-active enzymes of one genome, by CAZy family (locus or protein name [GenBank protein]).
Glycoside Hydrolases (GH) in 23 proteins; GlycosylTransferases (GT) in 63 proteins; Carbohydrate Esterases (CE) in 3 proteins; Carbohydrate-Binding Modules (CBM) in 5 proteins

GH1 (1): kam1_979 [QDQ42211.1]
GH3 (2): kam1_1968 [QDQ43178.1]; kam1_1772 [QDQ42986.1]
GH13 (5): kam1_1037 (fragment) [QDQ42268.1]; kam1_325 [QDQ41578.1]; kam1_1034 [QDQ42265.1]; kam1_1036 (fragment) [QDQ42267.1]; kam1_1341 (fragment) [QDQ42566.1]
GH15 (1): kam1_1351 [QDQ42576.1]
GH23 (1): kam1_144 [QDQ41401.1]
GH57 (4): kam1_378 [QDQ41629.1]; kam1_1342 (fragment) [QDQ42567.1]; kam1_1622 [QDQ42837.1]; kam1_377 [QDQ41628.1]
GH77 (1): kam1_972 [QDQ42204.1]
GH171 (2): kam1_1392 [QDQ42615.1]; kam1_857 (fragment) [QDQ42099.1]
GH176 (1): kam1_922 [QDQ42161.1]
GH186 (2): kam1_736 [QDQ41982.1]; kam1_737 [QDQ41983.1]
GT2 (22): kam1_1829 (fragment) [QDQ43043.1]; kam1_1579 [QDQ42794.1]; kam1_1644 (fragment) [QDQ42859.1]; kam1_273 (fragment) [QDQ41528.1]; kam1_1681 (fragment) [QDQ42896.1]; kam1_893 [QDQ42133.1]; kam1_1645 (fragment) [QDQ42860.1]; kam1_275 [QDQ41530.1]; kam1_1827 [QDQ43041.1]; kam1_739 [QDQ41985.1]; kam1_269 [QDQ41524.1]; kam1_1852 [QDQ43064.1]; kam1_1832 [QDQ43046.1]; kam1_272 [QDQ41527.1]; kam1_1830 (fragment) [QDQ43044.1]; kam1_274 (fragment) [QDQ41529.1]; kam1_1417 [QDQ42639.1]; kam1_1682 (fragment) [QDQ42897.1]; kam1_2062 [QDQ43270.1]; kam1_1828 [QDQ43042.1]; kam1_2085 (fragment) [QDQ43293.1]; kam1_1659 [QDQ42874.1]
GT2+GT2 (1): kam1_276 [QDQ41531.1]
GT2+GTnc (1): kam1_619 [QDQ41867.1]
GT4 (23): kam1_1642 (fragment) [QDQ42857.1]; kam1_1675 (fragment) [QDQ42890.1]; kam1_1833 (fragment) [QDQ43047.1]; kam1_1319 [QDQ42544.1]; kam1_1677 [QDQ42892.1]; kam1_329 [QDQ41582.1]; kam1_333 [QDQ41586.1]; kam1_1650 (fragment) [QDQ42865.1]; kam1_549 [QDQ41798.1]; kam1_1197 (fragment) [QDQ42425.1]; kam1_1651 (fragment) [QDQ42866.1]; kam1_1652 (fragment) [QDQ42867.1]; kam1_2034 (fragment) [QDQ43243.1]; kam1_1648 [QDQ42863.1]; kam1_2035 (fragment) [QDQ43244.1]; kam1_755 [QDQ42000.1]; kam1_1343 (RfaG) [QDQ42568.1]; kam1_1646 (fragment) [QDQ42861.1]; kam1_267 [QDQ41522.1]; kam1_921 [QDQ42160.1]; kam1_1196 (fragment) [QDQ42424.1]; kam1_1666 [QDQ42881.1]; kam1_1674 (fragment) [QDQ42889.1]
GT5 (1): kam1_129 [QDQ41388.1]
GT9 (2): kam1_417 [QDQ41668.1]; kam1_1918 (fragment) [QDQ43129.1]
GT19 (1): kam1_610 [QDQ41858.1]
GT28 (4): kam1_1425 [QDQ42647.1]; kam1_981 (fragment) [QDQ42213.1]; kam1_719 [QDQ41965.1]; kam1_980 (fragment) [QDQ42212.1]
GT30 (1): kam1_1763 [QDQ42977.1]
GT35 (4): kam1_858 (fragment) [QDQ42100.1]; kam1_768 [QDQ42013.1]; kam1_1893 (fragment) [QDQ43105.1]; kam1_1892 (fragment) [QDQ43104.1]
GT119 (1): kam1_1747 [QDQ42962.1]
GTnc (1): kam1_1676 (fragment) [QDQ42891.1]
CE4 (1): kam1_1840 [QDQ43053.1]
CE9 (1): kam1_1527 [QDQ42746.1]
CE11 (1): kam1_192 [QDQ41448.1]
CBM48+GH13 (3): kam1_1349 [QDQ42574.1]; kam1_1035 [QDQ42266.1]; kam1_1041 [QDQ42271.1]
CBM50 (1): kam1_2073 [QDQ43281.1]
CBM50+CBM50 (1): kam1_1428 [QDQ42650.1]

Name of this entry: Methylacidiphilum kamchatkense Kam1.